L-arginine biosynthesis in Micromonospora marina

Class: Amino-acid biosynthesis. Proteins placed by automatic annotation (unreviewed entries).

Sub-pathway: N(2)-acetyl-L-ornithine from L-glutamate
Step 1 of 4: amino-acid N-acetyltransferase (EC 2.3.1.1); glutamate N-acetyltransferase (EC 2.3.1.35). Genes: argJ (GA0070215_12722, A0A1C5ACG0)
  L-glutamate + acetyl-CoA = N-acetyl-L-glutamate + CoA + H(+) [RHEA:24292]
  N(2)-acetyl-L-ornithine + L-glutamate = N-acetyl-L-glutamate + L-ornithine [RHEA:15349]
Step 2 of 4: acetylglutamate kinase (EC 2.7.2.8). Genes: argB (GA0070215_12721, A0A1C5AC07)
  N-acetyl-L-glutamate + ATP = N-acetyl-L-glutamyl 5-phosphate + ADP [RHEA:14629]
Step 3 of 4: N-acetyl-gamma-glutamyl-phosphate reductase (EC 1.2.1.38). Genes: argC (GA0070215_12723, A0A1C5ABZ8)
  N-acetyl-L-glutamate 5-semialdehyde + phosphate + NADP(+) = N-acetyl-L-glutamyl 5-phosphate + NADPH + H(+) [RHEA:21588]
Step 4 of 4: acetylornithine transaminase (EC 2.6.1.11). Genes: argD (GA0070215_12720, A0A1C5AC64)
  N(2)-acetyl-L-ornithine + 2-oxoglutarate = N-acetyl-L-glutamate 5-semialdehyde + L-glutamate [RHEA:18049]

Sub-pathway: carbamoyl phosphate from bicarbonate
Step 1 of 1: carbamoyl-phosphate synthase (glutamine-hydrolyzing) (EC 6.3.5.5). Genes: carA (GA0070215_12760, A0A1C5ACJ9)
  hydrogencarbonate + L-glutamine + 2 ATP + H2O = carbamoyl phosphate + L-glutamate + 2 ADP + phosphate + 2 H(+) [RHEA:18633]
  L-glutamine + H2O = L-glutamate + NH4(+) [RHEA:15889]
Step 1 of 1: carbamoyl-phosphate synthase (glutamine-hydrolyzing) (EC 6.3.5.5); carbamoyl-phosphate synthase (ammonia) (EC 6.3.4.16). Genes: carB (GA0070215_12759, A0A1C5ACL5)
  hydrogencarbonate + L-glutamine + 2 ATP + H2O = carbamoyl phosphate + L-glutamate + 2 ADP + phosphate + 2 H(+) [RHEA:18633]
  hydrogencarbonate + NH4(+) + 2 ATP = carbamoyl phosphate + 2 ADP + phosphate + 2 H(+) [RHEA:18029]

Sub-pathway: L-arginine from L-ornithine and carbamoyl phosphate
Step 2 of 3: argininosuccinate synthase (EC 6.3.4.5). Genes: argG (GA0070215_11728, A0A1C4ZF00), argG (GA0070215_12717, A0A1C5ABY1)
  L-citrulline + L-aspartate + ATP = 2-(N(omega)-L-arginino)succinate + AMP + diphosphate + H(+) [RHEA:10932]
Step 3 of 3: argininosuccinate lyase (EC 4.3.2.1). Genes: argH (GA0070215_12716, A0A1C5ACG9)
  2-(N(omega)-L-arginino)succinate = fumarate + L-arginine [RHEA:24020]

Not placed at a step:
Other members. Genes: argR (GA0070215_12718, A0A1C5ABZ5)
